Galactose metabolism in Lactobacillus kefiranofaciens ZW3
Subsystem of AGORA2 Lactobacillus kefiranofaciens ZW3, a genome-scale metabolic model of Lactobacillus kefiranofaciens ZW3, version 2.01. It holds 6 reactions and 9 genes.
Reactions are grouped by the subsystem they have in other AGORA2 strains.

1. b-galactosidase (LACZ), EC 3.2.1.23
   H2O + Lactose → D-Galactose + D-glucose  (cytoplasm)
   Genes: WANG_RS01710 or WANG_RS01725 or WANG_RS01705
   MetaNetX MNXR93705

2. Galactokinase (GALK), EC 2.7.1.6
   ATP + D-Galactose → ADP + D-galactopyranose 1-phosphate + H+  (cytoplasm)
   Genes: WANG_RS01730
   MetaNetX MNXR32659

3. Galactose-1-Phosphate Uridylyltransferase (GALT), EC 2.7.7.10, 2.7.7.64
   D-galactopyranose 1-phosphate + H+ + UTP ⇌ Diphosphate + UDP-D-galactose(2-)  (cytoplasm)
   Genes: WANG_RS07550 or WANG_RS01735 or WANG_RS05690
   Rhea 14212; KEGG R00502; MetaNetX MNXR100014

4. UDPglucose 4-Epimerase (UDPG4E), EC 5.1.3.2
   UDPglucose ⇌ UDP-D-galactose(2-)  (cytoplasm)
   Genes: WANG_RS01700
   KEGG R00291; MetaNetX MNXR105057

5. UDPglucose-Hexose-1-Phosphate Uridylyltransferase (UGLT), EC 2.7.7.12
   D-galactopyranose 1-phosphate + UDPglucose ⇌ D-Glucose 1-phosphate + UDP-D-galactose(2-)  (cytoplasm)
   KEGG R00955; MetaNetX MNXR105090

6. UTP-Glucose-1-Phosphate Uridylyltransferase (GALU), EC 2.7.7.9
   D-Glucose 1-phosphate + H+ + UTP ⇌ Diphosphate + UDPglucose  (cytoplasm)
   Genes: WANG_RS05530
   MetaNetX MNXR69105